# Pentose and glucuronate interconversions - Pseudoalteromonas issachenkonii
KEGG pathway pia00040
Organism: Pseudoalteromonas issachenkonii (Prokaryotes > Bacteria > other Gammaproteobacteria > Pseudoalteromonas)
The steps and any description are KEGG's general ones. This genome's genes are matched to them by orthology.
Only part of this genome's gene assignments is listed here.
Class: Metabolism > Carbohydrate metabolism

## Reactions
  D-Glucose 1-phosphate => UDP-glucose. UTP + D-Glucose 1-phosphate <=> Diphosphate + UDP-glucose (R00289, EC 2.7.7.9). Catalysed by UTP--glucose-1-phosphate uridylyltransferase: PI2015_0487, PI2015_1227, PI2015_2255.
  D-Ribulose 5-phosphate <=> D-Xylulose 5-phosphate (R01529, EC 5.1.3.1). Catalysed by ribulose-phosphate 3-epimerase: PI2015_0309.
